7-cyano-7-deazaguanine biosynthesis in Croceibacter atlanticus HTCC2559

Class: Purine metabolism. Proteins placed by automatic annotation (unreviewed entries).

Member: 6-carboxytetrahydropterin synthase (EC 4.1.2.50). Genes: CA2559_02840 (A3U5Z0), CA2559_13633 (A3UB99)
  7,8-dihydroneopterin 3'-triphosphate + H2O = 6-carboxy-5,6,7,8-tetrahydropterin + triphosphate + acetaldehyde + 2 H(+) [RHEA:27966]
Member: 7-carboxy-7-deazaguanine synthase (EC 4.3.99.3). Genes: queE (CA2559_06800, A3U882)
  6-carboxy-5,6,7,8-tetrahydropterin + H(+) = 7-carboxy-7-carbaguanine + NH4(+) [RHEA:27974]
